1-deoxy-D-xylulose 5-phosphate biosynthesis in Romboutsia hominis

Class: Metabolic intermediate biosynthesis. Proteins placed by automatic annotation (unreviewed entries).

Sub-pathway: 1-deoxy-D-xylulose 5-phosphate from D-glyceraldehyde 3-phosphate and pyruvate
Step 1 of 1: 1-deoxy-D-xylulose-5-phosphate synthase (EC 2.2.1.7). Genes: dxs (FRIFI_2163, A0A2P2BTK2)
  D-glyceraldehyde 3-phosphate + pyruvate + H(+) = 1-deoxy-D-xylulose 5-phosphate + CO2 [RHEA:12605]

Not placed at a step:
Other members. Genes: FRIFI_0272 (A0A2P2BN56)
